Nicotinate and nicotinamide metabolism in unclassified Rhodospirillales (metagenomic species pangenome msp_0695)
Subsystem of Gut microbiome atlas model msp_0695, a genome-scale metabolic model of unclassified Rhodospirillales (metagenomic species pangenome msp_0695). It holds 16 reactions.
The model file names no subsystems; reactions are grouped by the subsystem or pathway that their identifiers have in BiGG, VMH, KEGG or MetaCyc, so a group may be only a fragment of its pathway.

reaction | equation | compartment | EC | gene rule | PMID
rxn00076: NAD+ phosphohydrolase | H2O + NAD => AMP + Nicotinamide ribonucleotide | cytosol | 3.6.1.22, 3.6.1.9 | - | -
rxn00105: ATP:nicotinamide-nucleotide adenylyltransferase | ATP + Nicotinamide ribonucleotide <=> NAD + PPi | cytosol | 2.7.7.1, 2.7.7.18 | - | -
rxn01670: Nicotinamide ribonucleotide phosphohydrolase | H2O + Nicotinamide ribonucleotide => Phosphate + H+ + N-Ribosylnicotinamide | cytosol | 3.1.3.5 | - | -
rxn00942: N-Ribosylnicotinamide ribohydrolase | H2O + N-Ribosylnicotinamide => H+ + D-Ribose + Nicotinamide | cytosol | 3.2.2.1 | - | -
rxn00938: Nicotinamide amidohydrolase | H2O + Nicotinamide => NH3 + Niacin | cytosol | 3.5.1.19 | - | -
rxn01265: Nicotinate D-ribonucleotide:pyrophosphate phosphoribosyltransferase | PPi + Nicotinate ribonucleotide <=> H+ + PRPP + Niacin | cytosol | 2.4.2.11 | - | -
rxn01647: Nicotinate D-ribonucleoside:orthophosphate ribosyltransferase | Phosphate + Nicotinate D-ribonucleoside <=> Niacin + Ribose 1-phosphate | cytosol | 2.4.2.1 | - | -
rxn01646: N-Ribosylnicotinamide:orthophosphate ribosyltransferase | Phosphate + N-Ribosylnicotinamide <=> Nicotinamide + Ribose 1-phosphate | cytosol | 2.4.2.1 | - | -
rxn00077: ATP:NAD+ 2'-phosphotransferase | ATP + NAD => NADP + ADP | cytosol | 2.7.1.23 | - | -
rxn00083: NADPH:NAD+ oxidoreductase (B-specific) | NAD + NADPH <=> NADH + NADP | cytosol | 1.6.1.1, 1.6.1.2 | - | -
rxn01261: nicotinate:NADP+ 6-oxidoreductase (hydroxylating) | NADPH + H+ + 6-Hydroxynicotinate => H2O + NADP + Niacin | cytosol | 1.17.1.5 | - | -
rxn02523: Pyrazinamidase | H2O + Maleamate => NH3 + Maleate | cytosol | 3.5.1.- | - | -
rxn00138: Deamino-NAD+:ammonia ligase (AMP-forming) | ATP + NH3 + Deamido-NAD => NAD + PPi + AMP | cytosol | 6.3.1.5 | - | -
rxn02154: Deamino-NAD+ nucleotidohydrolase | H2O + Deamido-NAD => AMP + Nicotinate ribonucleotide | cytosol | 3.6.1.9, 3.6.1.22 | - | -
rxn02155: ATP:nicotinamide-nucleotide adenylyltransferase | ATP + Nicotinate ribonucleotide <=> PPi + Deamido-NAD | cytosol | 2.7.7.1, 2.7.7.18 | - | -
rxn02400: Nicotinate D-ribonucleotide phosphohydrolase | H2O + Nicotinate ribonucleotide => Phosphate + H+ + Nicotinate D-ribonucleoside | cytosol | 3.1.3.5 | - | -